retinitis pigmentosa 85
Mus musculus, Rat Genome Database disease ontology annotations

A retinitis pigmentosa that has material basis in homozygous or compound heterozygous mutation in AHR on chromosome 7p21.1.

Identifier: DOID:0112142
Synonyms: RP85
Parent terms: is a autosomal recessive disease; is a retinitis pigmentosa
Evidence codes: ISO sequence orthology

Genes annotated directly (1):
- Ahr (aryl-hydrocarbon receptor): ISO from OMIM; ISO from ClinVar PMID:25741868
